Ribosome - Andrographis paniculata
KEGG pathway apan03010
Organism: Andrographis paniculata (Eukaryotes > Plants > Eudicots > Acanthus family)
Genes are placed on KEGG's reference pathway by orthology. The organism may not use every step.
Class: Genetic Information Processing > Translation

[Genes]
* 127251329: 18S ribosomal RNA [K01979]
* 127251338: 18S ribosomal RNA [K01979]
* 127251345: 18S ribosomal RNA [K01979]
* 127251353: 18S ribosomal RNA [K01979]
* 127251441: 18S ribosomal RNA [K01979]
* 127251470: 18S ribosomal RNA [K01979]
* 127251475: 18S ribosomal RNA [K01979]
* 127251508: 18S ribosomal RNA [K01979]
* 127263263: 18S ribosomal RNA [K01979]
* 127263264: 18S ribosomal RNA [K01979]
* 127263265: 18S ribosomal RNA [K01979]
* 127263266: 18S ribosomal RNA [K01979]
* 127263267: 18S ribosomal RNA [K01979]
* 127263268: 18S ribosomal RNA [K01979]
* 127263270: 18S ribosomal RNA [K01979]
* 127263271: 18S ribosomal RNA [K01979]
* 127263298: 18S ribosomal RNA [K01979]
* 127263299: 18S ribosomal RNA [K01979]
* 127263300: 18S ribosomal RNA [K01979]
* 127263301: 18S ribosomal RNA [K01979]
* 127263303: 18S ribosomal RNA [K01979]
* 127263304: 18S ribosomal RNA [K01979]
* 127263305: 18S ribosomal RNA [K01979]
* 127251358: 28S ribosomal RNA [K01982]
* 127251365: 28S ribosomal RNA [K01982]
* 127251377: 28S ribosomal RNA [K01982]
* 127251384: 28S ribosomal RNA [K01982]
* 127251392: 28S ribosomal RNA [K01982]
* 127251444: 28S ribosomal RNA [K01982]
* 127251478: 28S ribosomal RNA [K01982]
* 127251483: 28S ribosomal RNA [K01982]
* 127251488: 28S ribosomal RNA [K01982]
* 127253939: 28S ribosomal RNA [K01982]
* 127263272: 28S ribosomal RNA [K01982]
* 127263273: 28S ribosomal RNA [K01982]
* 127263274: 28S ribosomal RNA [K01982]
* 127263275: 28S ribosomal RNA [K01982]
* 127263276: 28S ribosomal RNA [K01982]
* 127263277: 28S ribosomal RNA [K01982]
* 127263278: 28S ribosomal RNA [K01982]
* 127263307: 28S ribosomal RNA [K01982]
* 127263308: 28S ribosomal RNA [K01982]
* 127263309: 28S ribosomal RNA [K01982]
* 127263310: 28S ribosomal RNA [K01982]
* 127263311: 28S ribosomal RNA [K01982]
* 127263312: 28S ribosomal RNA [K01982]
* 127263314: 28S ribosomal RNA [K01982]
* 127263315: 28S ribosomal RNA [K01982]
* 127263316: 28S ribosomal RNA [K01982]
* 127244619: 5S ribosomal RNA [K01981]
* 127244620: 5S ribosomal RNA [K01981]
* 127244621: 5S ribosomal RNA [K01981]
* 127244622: 5S ribosomal RNA [K01981]
* 127244623: 5S ribosomal RNA [K01981]
* 127244625: 5S ribosomal RNA [K01981]
* 127244626: 5S ribosomal RNA [K01981]
* 127244627: 5S ribosomal RNA [K01981]
* 127244628: 5S ribosomal RNA [K01981]
* 127244629: 5S ribosomal RNA [K01981]
* 127244630: 5S ribosomal RNA [K01981]
* 127244631: 5S ribosomal RNA [K01981]
* 127244632: 5S ribosomal RNA [K01981]
* 127244633: 5S ribosomal RNA [K01981]
* 127244634: 5S ribosomal RNA [K01981]
* 127244635: 5S ribosomal RNA [K01981]
* 127244636: 5S ribosomal RNA [K01981]
* 127244637: 5S ribosomal RNA [K01981]
* 127244638: 5S ribosomal RNA [K01981]
* 127244639: 5S ribosomal RNA [K01981]
* 127244640: 5S ribosomal RNA [K01981]
* 127244641: 5S ribosomal RNA [K01981]
* 127244642: 5S ribosomal RNA [K01981]
* 127244643: 5S ribosomal RNA [K01981]
* 127244644: 5S ribosomal RNA [K01981]
* 127244645: 5S ribosomal RNA [K01981]
* 127244646: 5S ribosomal RNA [K01981]
* 127244647: 5S ribosomal RNA [K01981]
* 127244648: 5S ribosomal RNA [K01981]
* 127244649: 5S ribosomal RNA [K01981]
* 127244651: 5S ribosomal RNA [K01981]
* 127244652: 5S ribosomal RNA [K01981]
* 127244653: 5S ribosomal RNA [K01981]
* 127244654: 5S ribosomal RNA [K01981]
* 127244655: 5S ribosomal RNA [K01981]
* 127244656: 5S ribosomal RNA [K01981]
* 127244657: 5S ribosomal RNA [K01981]
* 127244658: 5S ribosomal RNA [K01981]
* 127244659: 5S ribosomal RNA [K01981]
* 127244660: 5S ribosomal RNA [K01981]
* 127244661: 5S ribosomal RNA [K01981]
* 127244662: 5S ribosomal RNA [K01981]
* 127244663: 5S ribosomal RNA [K01981]
* 127244664: 5S ribosomal RNA [K01981]
* 127244665: 5S ribosomal RNA [K01981]
* 127244667: 5S ribosomal RNA [K01981]
* 127244668: 5S ribosomal RNA [K01981]
* 127244669: 5S ribosomal RNA [K01981]
* 127244670: 5S ribosomal RNA [K01981]
* 127244671: 5S ribosomal RNA [K01981]
* 127244673: 5S ribosomal RNA [K01981]
* 127244674: 5S ribosomal RNA [K01981]
* 127244675: 5S ribosomal RNA [K01981]
* 127244676: 5S ribosomal RNA [K01981]
* 127244677: 5S ribosomal RNA [K01981]
* 127244678: 5S ribosomal RNA [K01981]
* 127244679: 5S ribosomal RNA [K01981]
* 127244680: 5S ribosomal RNA [K01981]
* 127244681: 5S ribosomal RNA [K01981]
* 127244682: 5S ribosomal RNA [K01981]
* 127244684: 5S ribosomal RNA [K01981]
* 127244685: 5S ribosomal RNA [K01981]
* 127244686: 5S ribosomal RNA [K01981]
* 127244687: 5S ribosomal RNA [K01981]
* 127244688: 5S ribosomal RNA [K01981]
* 127244689: 5S ribosomal RNA [K01981]
* 127244690: 5S ribosomal RNA [K01981]
* 127244694: 5S ribosomal RNA [K01981]
* 127244695: 5S ribosomal RNA [K01981]
* 127257520: 5S ribosomal RNA [K01981]
* 127257525: 5S ribosomal RNA [K01981]
* 127257532: 5S ribosomal RNA [K01981]
* 127257536: 5S ribosomal RNA [K01981]
* 127257541: 5S ribosomal RNA [K01981]
* 127257548: 5S ribosomal RNA [K01981]
* 127257553: 5S ribosomal RNA [K01981]
* 127257558: 5S ribosomal RNA [K01981]
* 127257568: 5S ribosomal RNA [K01981]
* 127257579: 5S ribosomal RNA [K01981]
* 127257588: 5S ribosomal RNA [K01981]
* 127257597: 5S ribosomal RNA [K01981]
* 127257611: 5S ribosomal RNA [K01981]
* 127257617: 5S ribosomal RNA [K01981]
* 127257622: 5S ribosomal RNA [K01981]
* 127257626: 5S ribosomal RNA [K01981]
* 127257632: 5S ribosomal RNA [K01981]
* 127257637: 5S ribosomal RNA [K01981]
* 127257640: 5S ribosomal RNA [K01981]
* 127257642: 5S ribosomal RNA [K01981]
* 127257646: 5S ribosomal RNA [K01981]
* 127257651: 5S ribosomal RNA [K01981]
* 127257653: 5S ribosomal RNA [K01981]
* 127257655: 5S ribosomal RNA [K01981]
* 127257657: 5S ribosomal RNA [K01981]
* 127257665: 5S ribosomal RNA [K01981]
* 127257672: 5S ribosomal RNA [K01981]
* 127257676: 5S ribosomal RNA [K01981]
* 127257681: 5S ribosomal RNA [K01981]
* 127257686: 5S ribosomal RNA [K01981]
* 127257690: 5S ribosomal RNA [K01981]
* 127257696: 5S ribosomal RNA [K01981]
* 127257701: 5S ribosomal RNA [K01981]
* 127257707: 5S ribosomal RNA [K01981]
* 127257712: 5S ribosomal RNA [K01981]
* 127257717: 5S ribosomal RNA [K01981]
* 127257721: 5S ribosomal RNA [K01981]
* 127257729: 5S ribosomal RNA [K01981]
* 127257733: 5S ribosomal RNA [K01981]
* 127257738: 5S ribosomal RNA [K01981]
* 127257745: 5S ribosomal RNA [K01981]
* 127257750: 5S ribosomal RNA [K01981]
* 127257755: 5S ribosomal RNA [K01981]
* 127257761: 5S ribosomal RNA [K01981]
* 127257764: 5S ribosomal RNA [K01981]
* 127257768: 5S ribosomal RNA [K01981]
* 127257776: 5S ribosomal RNA [K01981]
* 127257782: 5S ribosomal RNA [K01981]
* 127257787: 5S ribosomal RNA [K01981]
* 127257794: 5S ribosomal RNA [K01981]
* 127257800: 5S ribosomal RNA [K01981]
* 127257805: 5S ribosomal RNA [K01981]
* 127257812: 5S ribosomal RNA [K01981]
* 127257817: 5S ribosomal RNA [K01981]
* 127257820: 5S ribosomal RNA [K01981]
* 127257824: 5S ribosomal RNA [K01981]
* 127257829: 5S ribosomal RNA [K01981]
* 127257833: 5S ribosomal RNA [K01981]
* 127257838: 5S ribosomal RNA [K01981]
* 127257839: 5S ribosomal RNA [K01981]
* 127259881: 5S ribosomal RNA [K01981]
* 127259888: 5S ribosomal RNA [K01981]
* 127259893: 5S ribosomal RNA [K01981]
* 127259900: 5S ribosomal RNA [K01981]
* 127259907: 5S ribosomal RNA [K01981]
* 127259914: 5S ribosomal RNA [K01981]
* 127259920: 5S ribosomal RNA [K01981]
* 127259926: 5S ribosomal RNA [K01981]
* 127259933: 5S ribosomal RNA [K01981]
* 127259941: 5S ribosomal RNA [K01981]
* 127259946: 5S ribosomal RNA [K01981]
* 127259952: 5S ribosomal RNA [K01981]
* 127259959: 5S ribosomal RNA [K01981]
* 127259966: 5S ribosomal RNA [K01981]
* 127259972: 5S ribosomal RNA [K01981]
* 127259979: 5S ribosomal RNA [K01981]
* 127259986: 5S ribosomal RNA [K01981]
* 127264552: 5S ribosomal RNA [K01981]
* 127264553: 5S ribosomal RNA [K01981]
* 127264554: 5S ribosomal RNA [K01981]
* 127264555: 5S ribosomal RNA [K01981]
* 127264557: 5S ribosomal RNA [K01981]
* 127264558: 5S ribosomal RNA [K01981]
* 127264559: 5S ribosomal RNA [K01981]
* 127264560: 5S ribosomal RNA [K01981]
* 127264561: 5S ribosomal RNA [K01981]
* 127264562: 5S ribosomal RNA [K01981]
* 127264563: 5S ribosomal RNA [K01981]
* 127264564: 5S ribosomal RNA [K01981]
* 127264565: 5S ribosomal RNA [K01981]
* 127264566: 5S ribosomal RNA [K01981]
* 127264567: 5S ribosomal RNA [K01981]
* 127264568: 5S ribosomal RNA [K01981]
* 127264569: 5S ribosomal RNA [K01981]
* 127264570: 5S ribosomal RNA [K01981]
* 127264571: 5S ribosomal RNA [K01981]
* 127264573: 5S ribosomal RNA [K01981]
* 127264574: 5S ribosomal RNA [K01981]
* 127264575: 5S ribosomal RNA [K01981]
* 127264576: 5S ribosomal RNA [K01981]
* 127264577: 5S ribosomal RNA [K01981]
* 127264578: 5S ribosomal RNA [K01981]
* 127264579: 5S ribosomal RNA [K01981]
* 127264580: 5S ribosomal RNA [K01981]
* 127264581: 5S ribosomal RNA [K01981]
* 127264582: 5S ribosomal RNA [K01981]
* 127264583: 5S ribosomal RNA [K01981]
* 127264584: 5S ribosomal RNA [K01981]
* 127264585: 5S ribosomal RNA [K01981]
* 127264586: 5S ribosomal RNA [K01981]
* 127264587: 5S ribosomal RNA [K01981]
* 127264588: 5S ribosomal RNA [K01981]
* 127264589: 5S ribosomal RNA [K01981]
* 127264590: 5S ribosomal RNA [K01981]
* 127264591: 5S ribosomal RNA [K01981]
* 127264592: 5S ribosomal RNA [K01981]
* 127264593: 5S ribosomal RNA [K01981]
* 127264594: 5S ribosomal RNA [K01981]
* 127264595: 5S ribosomal RNA [K01981]
* 127264596: 5S ribosomal RNA [K01981]
* 127264597: 5S ribosomal RNA [K01981]
* 127264599: 5S ribosomal RNA [K01981]
* 127264600: 5S ribosomal RNA [K01981]
* 127264601: 5S ribosomal RNA [K01981]
* 127264602: 5S ribosomal RNA [K01981]
* 127264605: 5S ribosomal RNA [K01981]
* 127264610: 5S ribosomal RNA [K01981]
* 127264611: 5S ribosomal RNA [K01981]
* 127264612: 5S ribosomal RNA [K01981]
* 127264613: 5S ribosomal RNA [K01981]
* 127264615: 5S ribosomal RNA [K01981]
* 127264616: 5S ribosomal RNA [K01981]
* 127264617: 5S ribosomal RNA [K01981]
* 127264618: 5S ribosomal RNA [K01981]
* 127264619: 5S ribosomal RNA [K01981]
* 127264620: 5S ribosomal RNA [K01981]
* 127264621: 5S ribosomal RNA [K01981]
* 127264622: 5S ribosomal RNA [K01981]
* 127264623: 5S ribosomal RNA [K01981]
* 127264624: 5S ribosomal RNA [K01981]
* 127264625: 5S ribosomal RNA [K01981]
* 127264626: 5S ribosomal RNA [K01981]
* 127264627: 5S ribosomal RNA [K01981]
* 127264628: 5S ribosomal RNA [K01981]
* 127264629: 5S ribosomal RNA [K01981]
* 127264631: 5S ribosomal RNA [K01981]
* 127264632: 5S ribosomal RNA [K01981]
* 127264633: 5S ribosomal RNA [K01981]
* 127264634: 5S ribosomal RNA [K01981]
* 127264635: 5S ribosomal RNA [K01981]
* 127264636: 5S ribosomal RNA [K01981]
* 127264637: 5S ribosomal RNA [K01981]
* 127264638: 5S ribosomal RNA [K01981]
* 127264639: 5S ribosomal RNA [K01981]
* 127264640: 5S ribosomal RNA [K01981]
* 127264641: 5S ribosomal RNA [K01981]
* 127264642: 5S ribosomal RNA [K01981]
* 127264643: 5S ribosomal RNA [K01981]
* 127264644: 5S ribosomal RNA [K01981]
* 127264645: 5S ribosomal RNA [K01981]
* 127264646: 5S ribosomal RNA [K01981]
* 127264647: 5S ribosomal RNA [K01981]
* 127264648: 5S ribosomal RNA [K01981]
* 127264649: 5S ribosomal RNA [K01981]
* 127264650: 5S ribosomal RNA [K01981]
* 127264651: 5S ribosomal RNA [K01981]
* 127264652: 5S ribosomal RNA [K01981]
* 127264653: 5S ribosomal RNA [K01981]
* 127264654: 5S ribosomal RNA [K01981]
* 127264655: 5S ribosomal RNA [K01981]
* 127266654: 5S ribosomal RNA [K01981]
* 127244607: 5.8S ribosomal RNA [K01986]
* 127244612: 5.8S ribosomal RNA [K01986]
* 127251324: 5.8S ribosomal RNA [K01986]
* 127251372: 5.8S ribosomal RNA [K01986]
* 127251398: 5.8S ribosomal RNA [K01986]
* 127251403: 5.8S ribosomal RNA [K01986]
* 127251408: 5.8S ribosomal RNA [K01986]
* 127251465: 5.8S ribosomal RNA [K01986]
* 127251494: 5.8S ribosomal RNA [K01986]
* 127251500: 5.8S ribosomal RNA [K01986]
* 127253932: 5.8S ribosomal RNA [K01986]
* 127263259: 5.8S ribosomal RNA [K01986]
* 127263261: 5.8S ribosomal RNA [K01986]
* 127263269: 5.8S ribosomal RNA [K01986]
* 127263279: 5.8S ribosomal RNA [K01986]
* 127263280: 5.8S ribosomal RNA [K01986]
* 127263281: 5.8S ribosomal RNA [K01986]
* 127263291: 5.8S ribosomal RNA [K01986]
* 127263292: 5.8S ribosomal RNA [K01986]
* 127263293: 5.8S ribosomal RNA [K01986]
* 127263294: 5.8S ribosomal RNA [K01986]
* 127263295: 5.8S ribosomal RNA [K01986]
* 127263296: 5.8S ribosomal RNA [K01986]
* 127263297: 5.8S ribosomal RNA [K01986]
* 127263302: 5.8S ribosomal RNA [K01986]
* 127263306: 5.8S ribosomal RNA [K01986]
* 127263313: 5.8S ribosomal RNA [K01986]
* 127263317: 5.8S ribosomal RNA [K01986]
* 127248897: 40S ribosomal protein SA-like [K02998]
* 127258356: 40S ribosomal protein SA-like [K02998]
* 127259376: 40S ribosomal protein S2-4-like [K02981]
* 127264882: 40S ribosomal protein S2-3-like [K02981]
* 127239913: 40S ribosomal protein S3-3 [K02985]
* 127251683: 40S ribosomal protein S3-1-like [K02985]
* 127254862: 40S ribosomal protein S3-3-like [K02985]
* 127247466: 40S ribosomal protein S3a-like [K02984]
* 127249358: 40S ribosomal protein S3a-like [K02984]
* 127250465: 40S ribosomal protein S3a [K02984]
* 127244825: 40S ribosomal protein S4-1-like [K02987]
* 127251985: 40S ribosomal protein S4-1 [K02987]
* 127255931: 40S ribosomal protein S4-3-like [K02987]
* 127259232: 40S ribosomal protein S5-like [K02989]
* 127264126: 40S ribosomal protein S5 [K02989]
* 127239964: 40S ribosomal protein S6-like [K02991]
* 127242213: 40S ribosomal protein S6 [K02991]
* 127248863: 40S ribosomal protein S6-like [K02991]
* 127240645: 40S ribosomal protein S7 [K02993]
* 127242258: 40S ribosomal protein S7-like [K02993]
* 127248638: 40S ribosomal protein S7 [K02993]
* 127247437: 40S ribosomal protein S8 [K02995]
* 127253363: 40S ribosomal protein S8-like [K02995]
* 127255029: 40S ribosomal protein S8 [K02995]
* 127245687: 40S ribosomal protein S9-2 [K02997]
* 127260394: 40S ribosomal protein S9-2-like [K02997]
* 127261875: 40S ribosomal protein S9-2-like [K02997]
* 127256516: 40S ribosomal protein S10-1-like [K02947]
* 127260113: 40S ribosomal protein S10-1-like [K02947]
* 127253690: 40S ribosomal protein S11-like [K02949]
* 127255977: 40S ribosomal protein S11 [K02949]
* 127253981: 40S ribosomal protein S12-like [K02951]
* 127254966: 40S ribosomal protein S12-like [K02951]
* 127262060: 40S ribosomal protein S12-like [K02951]
* 127256108: 40S ribosomal protein S13-like [K02953]
* 127260190: 40S ribosomal protein S13-like [K02953]
* 127261362: 40S ribosomal protein S13 [K02953]
* 127261600: 40S ribosomal protein S13 [K02953]
* 127252194: 40S ribosomal protein S14 [K02955]
* 127263177: 40S ribosomal protein S14 [K02955]
* 127249098: 40S ribosomal protein S15 [K02958]
* 127250727: 40S ribosomal protein S15-like [K02958]
* 127251120: 40S ribosomal protein S15 [K02958]
* 127244014: 40S ribosomal protein S15a-like [K02957]
* 127253514: 40S ribosomal protein S15a-like [K02957]
* 127259420: 40S ribosomal protein S15a [K02957]
* 127262791: 40S ribosomal protein S15a-5-like [K02957]
* 127252728: 40S ribosomal protein S16-like [K02960]
* 127260139: 40S ribosomal protein S16 [K02960]
* 127260990: 40S ribosomal protein S16-like [K02960]
* 127243701: 40S ribosomal protein S17 [K02962]
* 127259249: 40S ribosomal protein S17 [K02962]
* 127264918: 40S ribosomal protein S17-like [K02962]
* 127239349: 40S ribosomal protein S18 [K02964]
* 127244147: 40S ribosomal protein S18 [K02964]
* 127259432: 40S ribosomal protein S18-like [K02964]
* 127259433: 40S ribosomal protein S18-like [K02964]
* 127240730: 40S ribosomal protein S19-3-like [K02966]
* 127244575: 40S ribosomal protein S19-3 [K02966]
* 127257808: 40S ribosomal protein S19-1 [K02966]
* 127244715: 40S ribosomal protein S20-2 [K02969]
* 127259598: 40S ribosomal protein S20-2-like [K02969]
* 127239501: 40S ribosomal protein S21-2-like [K02971]
* 127253721: 40S ribosomal protein S21-2-like [K02971]
* 127262667: 40S ribosomal protein S21-2-like [K02971]
* 127239539: 40S ribosomal protein S23 [K02973]
* 127250790: 40S ribosomal protein S23 [K02973]
* 127252257: 40S ribosomal protein S23 [K02973]
* 127242982: 40S ribosomal protein S24-1-like [K02974]
* 127244044: 40S ribosomal protein S24-1 [K02974]
* 127258882: 40S ribosomal protein S24-1-like [K02974]
* 127259434: 40S ribosomal protein S24-1-like [K02974]
* 127251611: 40S ribosomal protein S25-2-like [K02975]
* 127252337: 40S ribosomal protein S25-2-like [K02975]
* 127252570: 40S ribosomal protein S25-2-like [K02975]
* 127260937: 40S ribosomal protein S25-2 [K02975]
* 127239353: 40S ribosomal protein S26-3-like [K02976]
* 127248394: 40S ribosomal protein S26-3-like [K02976]
* 127248395: 40S ribosomal protein S26-3-like isoform X1 [K02976]
* 127253502: 40S ribosomal protein S26-3-like [K02976]
* 127259745: 40S ribosomal protein S26-1-like [K02976]
* 127241326: 40S ribosomal protein S27-2-like [K02978]
* 127245517: 40S ribosomal protein S27-2-like [K02978]
* 127248365: 40S ribosomal protein S27-2 [K02978]
* 127252134: 40S ribosomal protein S27-2 [K02978]
* 127258714: ubiquitin-40S ribosomal protein S27a-like [K02977]
* 127266112: ubiquitin-40S ribosomal protein S27a [K02977]
* 127242753: 40S ribosomal protein S28-2 [K02979]
* 127265838: 40S ribosomal protein S28-2 [K02979]
* 127266537: 40S ribosomal protein S28-2 [K02979]
* 127239614: 40S ribosomal protein S29-like [K02980]
* 127262535: 40S ribosomal protein S29 [K02980]
* 127239586: 40S ribosomal protein S30 [K02983]
* 127251709: 40S ribosomal protein S30 [K02983]
* 127266282: 40S ribosomal protein S30 [K02983]
* 127243320: guanine nucleotide-binding protein subunit beta-like protein [K14753]
* 127252982: guanine nucleotide-binding protein subunit beta-like protein [K14753]
* 127253004: guanine nucleotide-binding protein subunit beta-like protein [K14753]
* 127257465: protein PIGMENT DEFECTIVE 338, chloroplastic [K02945]
* 127260780: 30S ribosomal protein S1, chloroplastic [K02945]
* 127264276: ribosomal protein S3, mitochondrial [K02982]
* 127264277: ribosomal protein S3, mitochondrial-like [K02982]
* 127264273: ribosomal protein S4, mitochondrial [K02986]
* 127264274: ribosomal protein S4, mitochondrial-like [K02986]
* 127243938: uncharacterized protein LOC127243938 [K02988]
* 127254908: 30S ribosomal protein S5, chloroplastic [K02988]
* 127247269: 30S ribosomal protein S6 alpha, chloroplastic [K02990]
* 127251485: uncharacterized protein LOC127251485 [K02990]
* 127264175: uncharacterized protein LOC127264175 [K02990]
* 127256117: 30S ribosomal protein S9, mitochondrial [K02996]
* 127257511: 30S ribosomal protein S9, chloroplastic [K02996]
* 127254997: 30S ribosomal protein S10, chloroplastic [K02946]
* 127255702: probable ribosomal protein S11, mitochondrial isoform X1 [K02948]
* 127241421: ribosomal protein S12, mitochondrial [K02950]
* 127242143: ribosomal protein S12, mitochondrial [K02950]
* 127242888: ribosomal protein S12, mitochondrial [K02950]
* 127264280: ribosomal protein S12, mitochondrial [K02950]
* 127246469: 30S ribosomal protein S13, chloroplastic-like [K02952]
* 127251355: 30S ribosomal protein S16-2, chloroplastic/mitochondrial [K02959]
* 127262824: 30S ribosomal protein S17, chloroplastic [K02961]
* 127263424: uncharacterized protein LOC127263424 [K02961]
* 127240462: 30S ribosomal protein S20, chloroplastic [K02968]
* 127260176: uncharacterized protein LOC127260176 [K02970]
* 127252805: uncharacterized protein LOC127252805 isoform X1 [K17402]
* 127264549: uncharacterized protein LOC127264549 [K17402]
* 127242443: uncharacterized protein LOC127242443 [K17408]
* 127242814: uncharacterized protein LOC127242814 [K17411]
* 127239741: uncharacterized protein LOC127239741 [K17413]
* 127242190: protein GAMETE CELL DEFECTIVE 1, mitochondrial [K27351]
* 127260164: 30S ribosomal protein 2, chloroplastic [K28431]
* 127261603: 30S ribosomal protein 3-1, chloroplastic-like [K19032]
* 127262344: 30S ribosomal protein 3, chloroplastic-like [K19032]
* 127245174: 30S ribosomal protein S31, chloroplastic [K19033]
* 127261997: 30S ribosomal protein S31, mitochondrial [K19033]
* 127260745: 60S ribosomal protein L3-2 [K02925]
* 127262634: 60S ribosomal protein L3 [K02925]
* 127250919: 60S ribosomal protein L4 [K02930]
* 127252244: 60S ribosomal protein L4-1 [K02930]
* 127242722: 60S ribosomal protein L5-like [K02932]
* 127251447: 60S ribosomal protein L5 [K02932]
* 127259964: 60S ribosomal protein L5-like [K02932]
* 127246308: 60S ribosomal protein L6-like [K02934]
* 127257126: 60S ribosomal protein L6-like [K02934]
* 127239813: 60S ribosomal protein L7-2-like isoform X1 [K02937]
* 127239815: 60S ribosomal protein L7-2-like isoform X1 [K02937]
* 127239816: 60S ribosomal protein L7-2-like [K02937]
* 127239817: 60S ribosomal protein L7-2-like isoform X1 [K02937]
* 127239818: 60S ribosomal protein L7-2-like [K02937]
* 127245227: 60S ribosomal protein L7-2-like [K02937]
* 127245229: 60S ribosomal protein L7-2-like isoform X1 [K02937]
* 127245230: 60S ribosomal protein L7-2-like isoform X1 [K02937]
* 127245232: 60S ribosomal protein L7-2-like [K02937]
* 127251888: 60S ribosomal protein L7-2-like [K02937]
* 127254924: 60S ribosomal protein L7-1 [K02937]
* 127240248: 60S ribosomal protein L7a-2 [K02936]
* 127258480: 60S ribosomal protein L7a-2-like [K02936]
* 127253262: 60S ribosomal protein L8-1 [K02938]
* 127266055: 60S ribosomal protein L8-1 [K02938]
* 127244954: 60S ribosomal protein L9-1-like [K02940]
* 127245092: 60S ribosomal protein L9-like [K02940]
* 127253685: 60S ribosomal protein L10-like [K02866]
* 127254350: 60S ribosomal protein L10-like [K02866]
* 127259575: 60S ribosomal protein L10-like isoform X1 [K02866]
* 127259752: 60S ribosomal protein L10-like [K02866]
* 127264514: 60S ribosomal protein L10-like [K02866]
* 127264522: 60S ribosomal protein L10 [K02866]
* 127239424: 60S ribosomal protein L10a-1 [K02865]
* 127253488: 60S ribosomal protein L10a-1-like [K02865]
* 127243652: 60S ribosomal protein L11 [K02868]
* 127255968: 60S ribosomal protein L11-like [K02868]
* 127265385: 60S ribosomal protein L11-like [K02868]
* 127251982: 60S ribosomal protein L12 [K02870]
* 127256801: 60S ribosomal protein L12-like [K02870]
* 127266685: 60S ribosomal protein L12-like [K02870]
* 127256163: 60S ribosomal protein L13-1 [K02873]
* 127260095: 60S ribosomal protein L13-1-like [K02873]
* 127249366: 60S ribosomal protein L13a-4 [K02872]
* 127250699: 60S ribosomal protein L13a-4-like [K02872]
* 127253097: 60S ribosomal protein L13a-4-like [K02872]
* 127242821: 60S ribosomal protein L14-1-like [K02875]
* 127244171: 60S ribosomal protein L14-1-like [K02875]
* 127258770: 60S ribosomal protein L14-1 [K02875]
* 127260009: 60S ribosomal protein L14-2 [K02875]
* 127242802: 60S ribosomal protein L15-2 [K02877]
* 127253617: 60S ribosomal protein L15 [K02877]
* 127259203: 60S ribosomal protein L15-2 [K02877]
* 127245181: 60S ribosomal protein L17-2-like [K02880]
* 127254600: 60S ribosomal protein L17-1 [K02880]
* 127243118: 60S ribosomal protein L18-2-like [K02883]
* 127259033: 60S ribosomal protein L18-2 [K02883]
* 127247349: 60S ribosomal protein L18a-2-like [K02882]
* 127247350: 60S ribosomal protein L18a-like protein [K02882]
* 127249636: 60S ribosomal protein L18a [K02882]
* 127253442: 60S ribosomal protein L18a-2 [K02882]
* 127255034: 60S ribosomal protein L18a-like [K02882]
* 127243447: 60S ribosomal protein L19-2-like [K02885]
* 127252161: 60S ribosomal protein L19-1-like [K02885]
* 127258806: 60S ribosomal protein L19-1-like [K02885]
* 127266729: 60S ribosomal protein L19-1 [K02885]
* 127244873: 60S ribosomal protein L21-1-like [K02889]
* 127256804: 60S ribosomal protein L21-1 [K02889]
* 127258139: 60S ribosomal protein L21-1-like [K02889]
* 127243119: 60S ribosomal protein L22-2 [K02891]
* 127252156: 60S ribosomal protein L22-2-like [K02891]
* 127259188: 60S ribosomal protein L22-2 [K02891]
* 127261328: 60S ribosomal protein L22-2-like [K02891]
* 127243102: 60S ribosomal protein L23-like [K02894]
* 127244383: 60S ribosomal protein L23 [K02894]
* 127258971: 60S ribosomal protein L23-like [K02894]
* 127259975: 60S ribosomal protein L23-like [K02894]
* 127239532: 60S ribosomal protein L23a [K02893]
* 127251770: 60S ribosomal protein L23a [K02893]
* 127252212: 60S ribosomal protein L23a-like [K02893]
* 127264215: 60S ribosomal protein L23a-like [K02893]
* 127240466: 60S ribosomal protein L24 [K02896]
* 127243211: 60S ribosomal protein L24-2 [K02896]
* 127255587: 60S ribosomal protein L24-like [K02896]
* 127257496: probable ribosome biogenesis protein RLP24 [K02896]
* 127240719: 60S ribosomal protein L26-1 [K02898]
* 127248673: 60S ribosomal protein L26-1 [K02898]
* 127247077: 60S ribosomal protein L27-3-like [K02901]
* 127249628: 60S ribosomal protein L27-2-like [K02901]
* 127254075: 60S ribosomal protein L27-like [K02901]
* 127245472: 60S ribosomal protein L27a-3-like [K02900]
* 127246191: 60S ribosomal protein L27a-3 [K02900]
* 127255368: 60S ribosomal protein L27a-3-like [K02900]
* 127254027: 60S ribosomal protein L28-1-like [K02903]
* 127262971: 60S ribosomal protein L28-2-like [K02903]
* 127266030: 60S ribosomal protein L28-2-like [K02903]
* 127249260: 60S ribosomal protein L29-1-like [K02905]
* 127250740: 60S ribosomal protein L29-1-like [K02905]
* 127240036: 60S ribosomal protein L30-like [K02908]
* 127242429: 60S ribosomal protein L30-like [K02908]
* 127258110: 60S ribosomal protein L30 isoform X1 [K02908]
* 127240006: 60S ribosomal protein L31-like [K02910]
* 127245770: 60S ribosomal protein L31 [K02910]
* 127247241: 60S ribosomal protein L32-1-like [K02912]
* 127252280: 60S ribosomal protein L32-1 [K02912]
* 127253523: 60S ribosomal protein L32-1-like [K02912]
* 127259299: 60S ribosomal protein L32-1-like [K02912]
* 127240060: 60S ribosomal protein L34 [K02915]
* 127245480: 60S ribosomal protein L34-like [K02915]
* 127260549: 60S ribosomal protein L34-like [K02915]
* 127263685: 60S ribosomal protein L34-like [K02915]
* 127242614: 60S ribosomal protein L35-like [K02918]
* 127248322: 60S ribosomal protein L35 [K02918]
* 127253891: 60S ribosomal protein L35-like [K02918]
* 127239765: 60S ribosomal protein L35a-1-like [K02917]
* 127251154: 60S ribosomal protein L35a-3-like [K02917]
* 127252164: 60S ribosomal protein L35a-3 [K02917]
* 127265097: 60S ribosomal protein L35a-3-like [K02917]
* 127244778: 60S ribosomal protein L36-2-like [K02920]
* 127245856: 60S ribosomal protein L36-2-like [K02920]
* 127256074: 60S ribosomal protein L36-2-like isoform X1 [K02920]
* 127243189: 60S ribosomal protein L37-3-like [K02922]
* 127254177: 60S ribosomal protein L37-3 [K02922]
* 127262746: 60S ribosomal protein L37-3 [K02922]
* 127266198: 60S ribosomal protein L37-3-like [K02922]
* 127242889: 60S ribosomal protein L37a [K02921]
* 127250071: 60S ribosomal protein L37a [K02921]
* 127252726: 60S ribosomal protein L37a [K02921]
* 127242647: 60S ribosomal protein L38 [K02923]
* 127244903: 60S ribosomal protein L38-like [K02923]
* 127248259: 60S ribosomal protein L38-like isoform X1 [K02923]
* 127242172: 60S ribosomal protein L39-3 [K02924]
* 127252775: 60S ribosomal protein L39 [K02924]
* 127239601: ubiquitin-like [K02927]
* 127239677: ubiquitin-like [K02927]
* 127239713: ubiquitin-like [K02927]
* 127252255: uncharacterized protein LOC127252255 [K02927]
* 127252256: uncharacterized protein LOC127252256 [K02927]
* 127256203: ubiquitin-60S ribosomal protein L40 [K02927]
* 127259235: ubiquitin-60S ribosomal protein L40 [K02927]
* 127241117: 60S ribosomal protein L44-like [K02929]
* 127241578: 60S ribosomal protein L44 [K02929]
* 127263068: 60S ribosomal protein L44 [K02929]
* 127245916: 60S acidic ribosomal protein P0-like [K02941]
* 127253771: 60S acidic ribosomal protein P0 [K02941]
* 127259925: 60S acidic ribosomal protein P0 [K02941]
* 127244742: 60S acidic ribosomal protein P1-like [K02942]
* 127256177: 60S acidic ribosomal protein P1-like [K02942]
* 127256527: 60S acidic ribosomal protein P1-like [K02942]
* 127239303: 60S acidic ribosomal protein P2B-like [K02943]
* 127244442: 60S acidic ribosomal protein P2B-like [K02943]
* 127259586: 60S acidic ribosomal protein P2-like [K02943]
* 127251900: 60S acidic ribosomal protein P3-like [K02942, K28397]
* 127264162: 60S acidic ribosomal protein P3-like [K02942, K28397]
* 127253054: 50S ribosomal protein L1, chloroplastic [K02863]
* 127261473: LOW QUALITY PROTEIN: 50S ribosomal protein L2, chloroplastic-like [K02886]
* 127261505: 50S ribosomal protein L2, chloroplastic [K02886]
* 127261558: 50S ribosomal protein L2, chloroplastic [K02886]
* 127261559: 50S ribosomal protein L2, chloroplastic [K02886]
* 127246518: 50S ribosomal protein L3, chloroplastic [K02906]
* 127258913: 50S ribosomal protein L3-2, mitochondrial [K02906]
* 127244102: 50S ribosomal protein L4, chloroplastic [K02926]
* 127254248: uncharacterized protein LOC127254248 [K02926]
* 127263049: 50S ribosomal protein L5, chloroplastic [K02931]
* 127243913: 50S ribosomal protein L6, chloroplastic [K02933]
* 127248726: 60S ribosomal protein L6, mitochondrial [K02933]
* 127239447: 50S ribosomal protein L9, chloroplastic [K02939]
* 127245830: uncharacterized protein LOC127245830 [K02939]
* 127248606: 50S ribosomal protein L10, chloroplastic [K02864]
* 127247142: uncharacterized protein LOC127247142 [K02867]
* 127248043: uncharacterized protein LOC127248043 [K02867]
* 127263408: 50S ribosomal protein L11, chloroplastic-like [K02867]
* 127241935: 50S ribosomal protein L12, chloroplastic-like [K02935]
* 127244441: uncharacterized protein LOC127244441 [K02935]
* 127247264: uncharacterized protein LOC127247264 [K02935]
* 127248691: uncharacterized protein LOC127248691 [K02935]
* 127258272: 50S ribosomal protein L12, chloroplastic-like [K02935]
* 127262245: uncharacterized protein LOC127262245 [K02935]
* 127263330: uncharacterized protein LOC127263330 [K02935]
* 127243974: uncharacterized protein LOC127243974 [K02871]
* 127246062: 50S ribosomal protein L13, chloroplastic-like [K02871]
* 127254113: 50S ribosomal protein L13, chloroplastic-like [K02871]
* 127249724: 50S ribosomal protein HLP, mitochondrial-like [K02874]
* 127261483: 50S ribosomal protein L14, chloroplastic-like [K02874]
* 127261490: 50S ribosomal protein L14, chloroplastic-like [K02874]
* 127248955: uncharacterized protein LOC127248955 [K02876]
* 127261913: 50S ribosomal protein L15, chloroplastic [K02876]
* 127252001: 50S ribosomal protein L17, chloroplastic [K02879]
* 127263342: uncharacterized protein LOC127263342 [K02879]
* 127248403: 50S ribosomal protein L18, chloroplastic-like [K02881]
* 127265173: uncharacterized protein LOC127265173 [K02881]
* 127266622: uncharacterized protein LOC127266622 [K02881]
* 127254699: 50S ribosomal protein L19-1, chloroplastic-like [K02884]
* 127255219: 50S ribosomal protein L19-2, chloroplastic-like [K02884]
* 127248028: uncharacterized protein LOC127248028 [K02887]
* 127246225: 50S ribosomal protein L21, chloroplastic [K02888]
* 127249474: 50S ribosomal protein L21, mitochondrial [K02888]
* 127240015: 50S ribosomal protein L22, chloroplastic-like [K02890]
* 127242333: uncharacterized protein LOC127242333 [K02892]
* 127240571: uncharacterized protein LOC127240571 [K02895]
* 127262670: 50S ribosomal protein L24, chloroplastic [K02895]
* 127262776: uncharacterized protein LOC127262776 [K02895]
* 127240109: uncharacterized protein LOC127240109 [K02897]
* 127244559: uncharacterized protein LOC127244559 [K02897]
* 127253547: uncharacterized protein LOC127253547 [K02899]
* 127258585: 50S ribosomal protein L27, chloroplastic [K02899]
* 127248552: 50S ribosomal protein L28, chloroplastic [K02902]
* 127265725: 54S ribosomal protein L24, mitochondrial [K02902]
* 127260247: 50S ribosomal protein L29, chloroplastic [K02904]
* 127254061: uncharacterized protein LOC127254061 [K02907]
* 127257480: 50S ribosomal protein L31, chloroplastic [K02909]
* 127261335: uncharacterized protein LOC127261335 [K02911]
* 127249633: uncharacterized protein LOC127249633 [K02913]
* 127243141: uncharacterized protein LOC127243141 [K02914]
* 127253358: 50S ribosomal protein L34, chloroplastic [K02914]
* 127259196: 50S ribosomal protein L35, chloroplastic [K02916]
* 127262617: uncharacterized protein LOC127262617 [K17422]
* 127265890: uncharacterized protein LOC127265890 isoform X1 [K17422]
* 127257689: 54S ribosomal protein L51, mitochondrial [K17424]
* 127247193: uncharacterized protein LOC127247193 [K17426]
* 127255009: uncharacterized protein LOC127255009 [K17427]
* 127246097: uncharacterized protein LOC127246097 [K17428]
* 127254657: uncharacterized protein LOC127254657 [K17428]
* 127246863: uncharacterized protein LOC127246863 [K17434]
* 127265280: uncharacterized protein LOC127265280 [K17434]
* 127265369: uncharacterized protein LOC127265369 isoform X1 [K17434]
* 127241992: 54S ribosomal protein L37, mitochondrial [K17435]
* 127240368: uncharacterized protein LOC127240368 [K15033; EC 3.1.1.29]
* 127255635: uncharacterized protein LOC127255635 [K15033; EC 3.1.1.29]
* 127263939: 50S ribosomal protein 5 alpha, chloroplastic [K19034]
* 127251427: 50S ribosomal protein 6, chloroplastic [K19035]
